Acetyl-CoA biosynthesis in Streptosporangium minutum

Class: Metabolic intermediate biosynthesis. Proteins placed by automatic annotation (unreviewed entries).

Sub-pathway: acetyl-CoA from acetate
Step 1 of 2: acetate kinase (EC 2.7.2.1). Genes: ackA (CA984_24875, A0A243RGD8), ackA (CA984_06635, A0A2C9ZMI6)
  acetate + ATP = acetyl phosphate + ADP [RHEA:11352]
Step 2 of 2: phosphate acetyltransferase (EC 2.3.1.8). Genes: CA984_17010 (A0A243RM24)
  acetyl-CoA + phosphate = acetyl phosphate + CoA [RHEA:19521]
